Naphthalene degradation in Exiguobacterium sp. (strain ATCC BAA-1283 / AT1b)
Subsystem of Path2Models BMID000000141857, a genome-scale metabolic model of Exiguobacterium sp. (strain ATCC BAA-1283 / AT1b). It holds 2 reactions and 2 genes.
The model assigns no subsystems; reactions are grouped by the KEGG pathway of their KEGG reaction, so a group may be only a fragment of its pathway. Arrows are two-way because the pipeline did not curate directions.

reaction | equation | compartment | EC | gene rule | PMID
MNXR16994_i: 1-hydroxymethylnaphthalene:NAD+ oxidoreductase | H(+) + NADH(2-) + 1-naphthaldehyde <-> (1-naphthyl)methanol + NAD(+) | intracellular | 1.1.1.1 | EAT1b_0155 or EAT1b_1799 | -
MNXR12173_i: (2-naphthyl)methanol:NAD+ oxidoreductase | H(+) + NADH(2-) + 2-naphthaldehyde <-> (2-naphthyl)methanol + NAD(+) | intracellular | 1.1.1.1, 1.1.1.90 | EAT1b_0155 or EAT1b_1799 | -